Pathway: Fatty acid degradation - Corynebacterium xerosis
KEGG pathway cxe00071
Organism: Corynebacterium xerosis (Prokaryotes > Bacteria > Actinomycetota > Corynebacterium)
Derived from the reference map by orthology, which does not show that the pathway is active here.
Class: Metabolism > Lipid metabolism

beta-Oxidation (module M00087, partly present):
1. Palmitoyl-CoA => trans-Hexadec-2-enoyl-CoA. Palmitoyl-CoA + FAD <=> trans-Hexadec-2-enoyl-CoA + FADH2 (R01279, EC 1.3.3.6, 1.3.8.7). Catalysed by acyl-CoA oxidase: FOB82_05775; acyl-CoA dehydrogenase: FOB82_08430, FOB82_04035.
2. trans-Hexadec-2-enoyl-CoA <=> (S)-3-Hydroxyhexadecanoyl-CoA. (S)-3-Hydroxyhexadecanoyl-CoA <=> trans-Hexadec-2-enoyl-CoA + H2O (R04738, EC 4.2.1.17). Catalysed by enoyl-CoA hydratase: FOB82_03395; 3-hydroxyacyl-CoA dehydrogenase / enoyl-CoA hydratase / 3-hydroxybutyryl-CoA epimerase: FOB82_04785.
3. (S)-3-Hydroxyhexadecanoyl-CoA <=> 3-Oxopalmitoyl-CoA. (S)-3-Hydroxyhexadecanoyl-CoA + NAD+ <=> 3-Oxopalmitoyl-CoA + NADH + H+ (R04737, EC 1.1.1.35). Catalysed by 3-hydroxyacyl-CoA dehydrogenase / enoyl-CoA hydratase / 3-hydroxybutyryl-CoA epimerase: FOB82_04785.
4. 3-Oxopalmitoyl-CoA <=> Tetradecanoyl-CoA + Acetyl-CoA. Reaction R03991. No gene is listed for this step.
5. Tetradecanoyl-CoA => trans-Tetradec-2-enoyl-CoA. Tetradecanoyl-CoA + FAD <=> trans-Tetradec-2-enoyl-CoA + FADH2 (R03990, EC 1.3.3.6, 1.3.8.7). Catalysed by acyl-CoA oxidase: FOB82_05775; acyl-CoA dehydrogenase: FOB82_08430, FOB82_04035.
6. trans-Tetradec-2-enoyl-CoA <=> (S)-3-Hydroxytetradecanoyl-CoA. (S)-3-Hydroxytetradecanoyl-CoA <=> trans-Tetradec-2-enoyl-CoA + H2O (R04740, EC 4.2.1.17). Catalysed by enoyl-CoA hydratase: FOB82_03395; 3-hydroxyacyl-CoA dehydrogenase / enoyl-CoA hydratase / 3-hydroxybutyryl-CoA epimerase: FOB82_04785.
7. (S)-3-Hydroxytetradecanoyl-CoA <=> 3-Oxotetradecanoyl-CoA. (S)-3-Hydroxytetradecanoyl-CoA + NAD+ <=> 3-Oxotetradecanoyl-CoA + NADH (R04739, EC 1.1.1.35). Catalysed by 3-hydroxyacyl-CoA dehydrogenase / enoyl-CoA hydratase / 3-hydroxybutyryl-CoA epimerase: FOB82_04785.
8. 3-Oxotetradecanoyl-CoA <=> Lauroyl-CoA + Acetyl-CoA. Reaction R03858. No gene is listed for this step.
9. Lauroyl-CoA => 2-trans-Dodecenoyl-CoA. Lauroyl-CoA + FAD <=> 2-trans-Dodecenoyl-CoA + FADH2 (R03857, EC 1.3.3.6, 1.3.8.7). Catalysed by acyl-CoA oxidase: FOB82_05775; acyl-CoA dehydrogenase: FOB82_08430, FOB82_04035.
10. 2-trans-Dodecenoyl-CoA <=> (S)-3-Hydroxydodecanoyl-CoA. (S)-3-Hydroxydodecanoyl-CoA <=> 2-trans-Dodecenoyl-CoA + H2O (R04170, EC 4.2.1.17). Catalysed by enoyl-CoA hydratase: FOB82_03395; 3-hydroxyacyl-CoA dehydrogenase / enoyl-CoA hydratase / 3-hydroxybutyryl-CoA epimerase: FOB82_04785.
11. (S)-3-Hydroxydodecanoyl-CoA <=> 3-Oxododecanoyl-CoA. (S)-3-Hydroxydodecanoyl-CoA + NAD+ <=> 3-Oxododecanoyl-CoA + NADH + H+ (R04741, EC 1.1.1.35). Catalysed by 3-hydroxyacyl-CoA dehydrogenase / enoyl-CoA hydratase / 3-hydroxybutyryl-CoA epimerase: FOB82_04785.
12. 3-Oxododecanoyl-CoA <=> Decanoyl-CoA + Acetyl-CoA. Reaction R04742. No gene is listed for this step.
13. Decanoyl-CoA => trans-Dec-2-enoyl-CoA. Decanoyl-CoA + FAD <=> trans-Dec-2-enoyl-CoA + FADH2 (R04754, EC 1.3.3.6, 1.3.8.7). Catalysed by acyl-CoA oxidase: FOB82_05775; acyl-CoA dehydrogenase: FOB82_08430, FOB82_04035.
14. trans-Dec-2-enoyl-CoA <=> (S)-Hydroxydecanoyl-CoA. (S)-Hydroxydecanoyl-CoA <=> trans-Dec-2-enoyl-CoA + H2O (R04744, EC 4.2.1.17). Catalysed by enoyl-CoA hydratase: FOB82_03395; 3-hydroxyacyl-CoA dehydrogenase / enoyl-CoA hydratase / 3-hydroxybutyryl-CoA epimerase: FOB82_04785.
15. (S)-Hydroxydecanoyl-CoA <=> 3-Oxodecanoyl-CoA. Reaction R04743. No gene is listed for this step.
16. 3-Oxodecanoyl-CoA <=> Octanoyl-CoA + Acetyl-CoA. Reaction R03778. No gene is listed for this step.
17. Octanoyl-CoA => trans-Oct-2-enoyl-CoA. Octanoyl-CoA + FAD <=> trans-Oct-2-enoyl-CoA + FADH2 (R03777, EC 1.3.3.6, 1.3.8.7). Catalysed by acyl-CoA oxidase: FOB82_05775; acyl-CoA dehydrogenase: FOB82_08430, FOB82_04035.
18. trans-Oct-2-enoyl-CoA <=> (S)-3-Hydroxyoctanoyl-CoA. (S)-3-Hydroxyoctanoyl-CoA <=> trans-Oct-2-enoyl-CoA + H2O (R04746, EC 4.2.1.17). Catalysed by enoyl-CoA hydratase: FOB82_03395; 3-hydroxyacyl-CoA dehydrogenase / enoyl-CoA hydratase / 3-hydroxybutyryl-CoA epimerase: FOB82_04785.
19. (S)-3-Hydroxyoctanoyl-CoA <=> 3-Oxooctanoyl-CoA. (S)-3-Hydroxyoctanoyl-CoA + NAD+ <=> 3-Oxooctanoyl-CoA + NADH + H+ (R04745, EC 1.1.1.35). Catalysed by 3-hydroxyacyl-CoA dehydrogenase / enoyl-CoA hydratase / 3-hydroxybutyryl-CoA epimerase: FOB82_04785.
20. 3-Oxooctanoyl-CoA <=> Hexanoyl-CoA + Acetyl-CoA. Reaction R04747. No gene is listed for this step.
21. Hexanoyl-CoA => trans-Hex-2-enoyl-CoA. Hexanoyl-CoA + FAD <=> trans-Hex-2-enoyl-CoA + FADH2 (R04751, EC 1.3.3.6, 1.3.8.7). Catalysed by acyl-CoA oxidase: FOB82_05775; acyl-CoA dehydrogenase: FOB82_08430, FOB82_04035.
22. trans-Hex-2-enoyl-CoA <=> (S)-Hydroxyhexanoyl-CoA. (S)-Hydroxyhexanoyl-CoA <=> trans-Hex-2-enoyl-CoA + H2O (R04749, EC 4.2.1.17). Catalysed by enoyl-CoA hydratase: FOB82_03395; 3-hydroxyacyl-CoA dehydrogenase / enoyl-CoA hydratase / 3-hydroxybutyryl-CoA epimerase: FOB82_04785.
23. (S)-Hydroxyhexanoyl-CoA <=> 3-Oxohexanoyl-CoA. (S)-Hydroxyhexanoyl-CoA + NAD+ <=> 3-Oxohexanoyl-CoA + NADH + H+ (R04748, EC 1.1.1.35). Catalysed by 3-hydroxyacyl-CoA dehydrogenase / enoyl-CoA hydratase / 3-hydroxybutyryl-CoA epimerase: FOB82_04785.
24. 3-Oxohexanoyl-CoA <=> Butanoyl-CoA + Acetyl-CoA. Acetyl-CoA + Butanoyl-CoA <=> CoA + 3-Oxohexanoyl-CoA (R01177, EC 2.3.1.9). Catalysed by acetyl-CoA C-acetyltransferase: FOB82_08015, FOB82_03730, FOB82_04780.
25. Butanoyl-CoA => Crotonoyl-CoA. Butanoyl-CoA + FAD <=> FADH2 + Crotonoyl-CoA (R01175, EC 1.3.3.6, 1.3.8.7). Catalysed by acyl-CoA oxidase: FOB82_05775; acyl-CoA dehydrogenase: FOB82_08430, FOB82_04035.
26. Crotonoyl-CoA <=> (S)-3-Hydroxybutanoyl-CoA. (S)-3-Hydroxybutanoyl-CoA <=> Crotonoyl-CoA + H2O (R03026, EC 4.2.1.17). Catalysed by enoyl-CoA hydratase: FOB82_03395; 3-hydroxyacyl-CoA dehydrogenase / enoyl-CoA hydratase / 3-hydroxybutyryl-CoA epimerase: FOB82_04785.
27. (S)-3-Hydroxybutanoyl-CoA <=> Acetoacetyl-CoA. (S)-3-Hydroxybutanoyl-CoA + NAD+ <=> Acetoacetyl-CoA + NADH + H+ (R01975, EC 1.1.1.35). Catalysed by 3-hydroxyacyl-CoA dehydrogenase / enoyl-CoA hydratase / 3-hydroxybutyryl-CoA epimerase: FOB82_04785.
28. Acetoacetyl-CoA <=> Acetyl-CoA. 2 Acetyl-CoA <=> CoA + Acetoacetyl-CoA (R00238, EC 2.3.1.9). Catalysed by acetyl-CoA C-acetyltransferase: FOB82_08015, FOB82_03730, FOB82_04780.

Further reactions:
* Hexadecanoic acid <=> Palmitoyl-CoA. ATP + Hexadecanoic acid + CoA <=> AMP + Palmitoyl-CoA + Diphosphate (R01280, EC 6.2.1.3). Catalysed by long-chain-fatty-acid---CoA ligase: FOB82_01435, FOB82_07970, FOB82_06855.
* (S)-3-Hydroxybutanoyl-CoA <=> (R)-3-Hydroxybutanoyl-CoA (R03276, EC 5.1.2.3). Catalysed by 3-hydroxyacyl-CoA dehydrogenase / enoyl-CoA hydratase / 3-hydroxybutyryl-CoA epimerase: FOB82_04785.
* Fatty acid => omega-Hydroxy fatty acid. Fatty acid + Oxygen + 2 Reduced rubredoxin + 2 H+ <=> omega-Hydroxy fatty acid + 2 Oxidized rubredoxin + H2O (R01347, EC 1.14.15.3). Catalysed by alkane 1-monooxygenase: FOB82_09135.
* Oxidized rubredoxin => Reduced rubredoxin. 2 Reduced rubredoxin + NAD+ + H+ <=> 2 Oxidized rubredoxin + NADH (R02000, EC 1.18.1.3). Catalysed by 3-phenylpropionate/trans-cinnamate dioxygenase ferredoxin reductase component: FOB82_09125.
* Reduced rubredoxin + Alkane => Primary alcohol + Oxidized rubredoxin. Alkane + 2 Reduced rubredoxin + Oxygen + 2 H+ <=> 2 Oxidized rubredoxin + Primary alcohol + H2O (R02281, EC 1.14.15.3). Catalysed by alkane 1-monooxygenase: FOB82_09135.

Compounds on the reference map, across all species:
CoA; Acetyl-CoA; Aldehyde; Butanoyl-CoA; Palmitoyl-CoA; Fatty acid; Primary alcohol; Acyl-carrier protein; Hexadecanoic acid; Acetoacetyl-CoA; Reduced rubredoxin; Oxidized rubredoxin; Glutarate; Hexadecanal; Glutaryl-CoA; Long-chain fatty acid; 1-Hexadecanol; Crotonoyl-CoA; (S)-3-Hydroxybutanoyl-CoA; Alkane; Lauroyl-CoA; Octanoyl-CoA; Tetradecanoyl-CoA; L-Palmitoylcarnitine; 2-trans-Dodecenoyl-CoA; omega-Hydroxy fatty acid; (R)-3-Hydroxybutanoyl-CoA; alpha-Hydroxy fatty acid; (S)-3-Hydroxyhexadecanoyl-CoA; 3-Oxopalmitoyl-CoA; (S)-3-Hydroxytetradecanoyl-CoA; 3-Oxotetradecanoyl-CoA; (S)-3-Hydroxydodecanoyl-CoA; 3-Oxododecanoyl-CoA; (S)-Hydroxydecanoyl-CoA; 3-Oxodecanoyl-CoA; (S)-3-Hydroxyoctanoyl-CoA; 3-Oxooctanoyl-CoA; (S)-Hydroxyhexanoyl-CoA; 3-Oxohexanoyl-CoA; Hexanoyl-CoA; trans-Hex-2-enoyl-CoA; trans-Hexadec-2-enoyl-CoA; trans-Tetradec-2-enoyl-CoA; Decanoyl-CoA; trans-Dec-2-enoyl-CoA; trans-Oct-2-enoyl-CoA; trans,cis-Lauro-2,6-dienoyl-CoA; cis,cis-3,6-Dodecadienoyl-CoA; Long-chain acyl-[acyl-carrier protein]

Modules complete in this genome:
* beta-Oxidation, acyl-CoA synthesis (M00086)

Related pathways:
* Citrate cycle (TCA cycle); Fatty acid biosynthesis; Glycerolipid metabolism; Glyoxylate and dicarboxylate metabolism; Butanoate metabolism
